Fatty acid activation in Hydrogenimonas thermophila EP1 55 1
Subsystem of EMBL GEMs Hydrogenimonas thermophila EP1 55 1, a genome-scale metabolic model of Hydrogenimonas thermophila EP1 55 1. It holds 3 reactions and 2 genes.
The model file names no subsystems; reactions are grouped by the subsystem or pathway that their identifiers have in BiGG, VMH, KEGG or MetaCyc, so a group may be only a fragment of its pathway.

1. Fatty acid  CoA ligase  hexadecanoate, EC 6.2.1.3
   ATP + CoA + Hexadecanoate (n-C16:0) → AMP + Palmitoyl-CoA (n-C16:0CoA) + Diphosphate  (cytosol)
   Genes: WP_092910529.1 or WP_092913680.1

2. Fatty acid  CoA ligase  hexadecenoate
   ATP + CoA + Hexadecenoate (n-C16:1) → AMP + Hexadecenoyl-CoA (n-C16:1CoA) + Diphosphate  (cytosol)
   Genes: WP_092910529.1 or WP_092913680.1

3. Fatty acid  CoA ligase  octadecenoate
   ATP + CoA + Octadecenoate (n-C18:1) → AMP + Octadecenoyl-CoA (n-C18:1CoA) + Diphosphate  (cytosol)
   Genes: WP_092910529.1 or WP_092913680.1